EMBL GEMs Roseivivax halotolerans JCM 10271: Arginine and proline metabolism
Organism: Roseivivax halotolerans JCM 10271
32 reactions and 28 genes.
The model file names no subsystems; reactions are grouped by the subsystem or pathway that their identifiers have in BiGG, VMH, KEGG or MetaCyc, so a group may be only a fragment of its pathway.

- N2-Acetyl-L-ornithine + H2O → Acetate + Ornithine in the cytosol. Acetylornithine deacetylase (EC 3.5.1.16), encoded by WP_093012094.1.
- Carbamoyl phosphate + Ornithine ⇌ L-Citrulline + H+ + Phosphate in the cytosol. Ornithine carbamoyltransferase (EC 2.1.3.3), encoded by WP_093010502.1.
- L-Aspartate + ATP + L-Citrulline → AMP + N(omega)-(L-Arginino)succinate + H+ + Diphosphate in the cytosol. Argininosuccinate synthase (EC 6.3.4.5), encoded by WP_093009103.1.
- N(omega)-(L-Arginino)succinate ⇌ L-Arginine + Fumarate in the cytosol. Argininosuccinate lyase (EC 4.3.2.1), encoded by WP_093009058.1.
- L-Arginine + Succinyl-CoA → CoA + H+ + N2-Succinyl-L-arginine in the cytosol. Arginine succinyltransferase (EC 2.3.1.109), no gene assigned.
- 2 H+ + 2 H2O + N2-Succinyl-L-arginine → CO2 + 2 Ammonium + N2-Succinyl-L-ornithine in the cytosol. Succinylarginine dihydrolase (EC 3.5.3.23), encoded by WP_093010504.1.
- 2-Oxoglutarate + N2-Succinyl-L-ornithine → L-Glutamate + N2-Succinyl-L-glutamate 5-semialdehyde in the cytosol. Succinylornithine transaminase (EC 2.6.1.81), encoded by WP_093010504.1.
- Acetyl-CoA + L-Glutamate → N-Acetyl-L-glutamate + CoA + H+ in the cytosol. N-acetylglutamate synthase (EC 2.3.1.1), encoded by WP_093008870.1.
- N-Acetyl-L-glutamate + ATP → N-Acetyl-L-glutamyl 5-phosphate + ADP in the cytosol. Acetylglutamate kinase (EC 2.7.2.8), encoded by WP_093008845.1.
- N-Acetyl-L-glutamate 5-semialdehyde + NADP+ + Phosphate ⇌ N-Acetyl-L-glutamyl 5-phosphate + H+ + NADPH in the cytosol. N-acetyl-g-glutamyl-phosphate reductase (EC 1.2.1.38), no gene assigned.
- N2-Acetyl-L-ornithine + 2-Oxoglutarate ⇌ N-Acetyl-L-glutamate 5-semialdehyde + L-Glutamate in the cytosol. Acetylornithine transaminase (EC 2.6.1.11), encoded by WP_093010504.1.
- N-Acetyl-L-glutamate 5-semialdehyde + H2O → Acetate + L-Glutamate 5-semialdehyde in the cytosol. N-acetylornithine deacetylase, encoded by WP_093012094.1.
- L-Glutamate 5-semialdehyde → 1-Pyrroline-5-carboxylate + H+ + H2O in the cytosol. L-glutamate 5-semialdehyde dehydratase (spontaneous), spontaneous (no gene).
- 1-Pyrroline-5-carboxylate + 2 H2O + NAD+ → L-Glutamate + H+ + NADH in the cytosol. 1-pyrroline-5-carboxylate dehydrogenase (EC 1.5.1.12), encoded by WP_093015308.1.
- ATP + L-Glutamate → ADP + L-Glutamate 5-phosphate in the cytosol. Glutamate 5-kinase (EC 2.7.2.11), encoded by WP_093010040.1.
- L-Glutamate 5-phosphate + H+ + NADPH → L-Glutamate 5-semialdehyde + NADP+ + Phosphate in the cytosol. Glutamate-5-semialdehyde dehydrogenase (EC 1.2.1.41), encoded by WP_093010039.1.
- 1-Pyrroline-5-carboxylate + 2 H+ + NADPH → NADP+ + L-Proline in the cytosol. Pyrroline-5-carboxylate reductase (EC 1.5.1.2), encoded by WP_093010426.1.
- FAD + L-Proline → 1-Pyrroline-5-carboxylate + FADH2 + H+ in the cytosol. Proline dehydrogenase (EC 1.5.99.8), encoded by WP_093015308.1.
- 1-Pyrroline-5-carboxylate + 2 H+ + NADH → NAD+ + L-Proline in the cytosol. Pyrroline-5-carboxylate reductase(nadh) (EC 1.5.99.8), encoded by WP_093010426.1.
- H2O + NAD+ + N2-Succinyl-L-glutamate 5-semialdehyde → 2 H+ + NADH + N2-Succinyl-L-glutamate in the cytosol. Succinylglutamic semialdehyde dehydrogenase (EC 1.2.1.71), no gene assigned.
- H2O + N2-Succinyl-L-glutamate → L-Glutamate + Succinate in the cytosol. Succinylglutamate desuccinylase (EC 3.5.1.96), no gene assigned.
- Ornithine → Ammonium + L-Proline in the cytosol. Ornithine cyclodeaminase (EC 4.3.1.12), encoded by WP_093009995.1 or WP_093012557.1 or WP_093014070.1.
- H+ + Ornithine → CO2 + Putrescine in the cytosol. Ornithine Decarboxylase (EC 4.1.1.17), encoded by WP_093009260.1 or WP_093009663.1.
- 2-Oxoglutarate + Putrescine → 4-Aminobutanal + L-Glutamate in the cytosol. Putrescine Transaminase (EC 2.6.1.82), no gene assigned.
- 4-Aminobutanal + H2O + NAD+ → 4-Aminobutanoate + 2 H+ + NADH in the cytosol. Aminobutyraldehyde dehydrogenase (EC 1.2.1.3), encoded by WP_093012162.1.
- 4-Aminobutanoate + 2-Oxoglutarate → L-Glutamate + Succinic semialdehyde in the cytosol. 4-aminobutyrate transaminase (EC 2.6.1.19), encoded by WP_093010504.1.
- H2O + NAD+ + Succinic semialdehyde → 2 H+ + NADH + Succinate in the cytosol. Succinate-semialdehyde dehydrogenase (NAD) (EC 1.2.1.24), encoded by WP_093008864.1 or WP_093011938.1.
- H2O + NADP+ + Succinic semialdehyde → 2 H+ + NADPH + Succinate in the cytosol. Succinate-semialdehyde dehydrogenase (NADP) (EC 1.2.1.79), encoded by WP_093008864.1 or WP_093011382.1 or WP_093011938.1.
- 2-Oxoglutarate + Ornithine → L-Glutamate + L-Glutamate 5-semialdehyde in the cytosol. Ornithine transaminase (EC 2.6.1.13), encoded by WP_093010504.1.
- Agmatine + H2O → Putrescine + Urea in the cytosol. Agmatinase (EC 3.5.3.11), encoded by WP_093009814.1 or WP_093010107.1.
- H2O + L-Prolinylglycine → Glycine + L-Proline in the cytosol. Aminopeptidase (pro-gly), encoded by WP_093009003.1 or WP_093009804.1 or WP_093013448.1.
- 2 ATP + L-Glutamine + H2O + Bicarbonate → 2 ADP + Carbamoyl phosphate + L-Glutamate + 2 H+ + Phosphate in the cytosol. Carbamoyl-phosphate synthase (glutamine-hydrolysing) (EC 6.3.5.5), encoded by WP_093009024.1 or WP_093010817.1 or (WP_093009024.1 and WP_093010817.1) or (WP_093010817.1 and WP_093014744.1).

Genes: WP_093010504.1, WP_093012162.1, WP_093008845.1, WP_093008870.1, WP_093012094.1, WP_093009814.1, WP_093010107.1, WP_093009003.1, WP_093009804.1, WP_093013448.1, WP_093009058.1, WP_093009103.1, WP_093009024.1, WP_093010817.1, WP_093014744.1, WP_093010039.1, WP_093010040.1, WP_093010502.1, WP_093009995.1, WP_093012557.1, WP_093014070.1, WP_093009260.1, WP_093009663.1, WP_093015308.1, WP_093010426.1, WP_093008864.1, WP_093011938.1, WP_093011382.1